D-ribose degradation in Dellaglioa algida DSM 15638

Class: Carbohydrate metabolism. Proteins placed by automatic annotation (unreviewed entries).

Sub-pathway: D-ribose 5-phosphate from beta-D-ribopyranose
Step 1 of 2: D-ribose pyranase (EC 5.4.99.62). Genes: rbsD (FC66_GL000423, A0A0R1HPR3)
  beta-D-ribopyranose = beta-D-ribofuranose [RHEA:25432]
Step 2 of 2: ribokinase (EC 2.7.1.15). Genes: rbsK (FC66_GL000479, A0A0R1HFJ9), rbsK (FC66_GL000422, A0A0R1HPF2)
  D-ribose + ATP = D-ribose 5-phosphate + ADP + H(+) [RHEA:13697]
